Organism: Oryza alta
Source: MapMan bin assignment (PLAZA 5.0)

TREX/THO trafficking complex (43):
GWHGAZTO050669, GWHGAZTO001800, GWHGAZTO073192, GWHGAZTO032051, GWHGAZTO032990, GWHGAZTO036496, GWHGAZTO097151, GWHGAZTO090396, GWHGAZTO086961, GWHGAZTO003323, GWHGAZTO058931, GWHGAZTO006615, GWHGAZTO046038, GWHGAZTO072581, GWHGAZTO040529, GWHGAZTO010032, GWHGAZTO062263, GWHGAZTO023428, GWHGAZTO062277, GWHGAZTO021722, GWHGAZTO071385, GWHGAZTO037879, GWHGAZTO085392, GWHGAZTO095164, GWHGAZTO000065,
GWHGAZTO065251, GWHGAZTO048266, GWHGAZTO086691, GWHGAZTO020969, GWHGAZTO021570, GWHGAZTO001853, GWHGAZTO097435, GWHGAZTO082034, GWHGAZTO048569, GWHGAZTO042733, GWHGAZTO023363, GWHGAZTO050992, GWHGAZTO093642, GWHGAZTO055696, GWHGAZTO094856, GWHGAZTO046807, GWHGAZTO053976, GWHGAZTO019718

TREX-2 trafficking complex (17):
GWHGAZTO060654, GWHGAZTO084171, GWHGAZTO054767, GWHGAZTO040153, GWHGAZTO092833, GWHGAZTO097622, GWHGAZTO054408, GWHGAZTO045348, GWHGAZTO051191, GWHGAZTO024043, GWHGAZTO074210, GWHGAZTO002346, GWHGAZTO008282, GWHGAZTO035245, GWHGAZTO092575, GWHGAZTO005840, GWHGAZTO058162

Remodeling (6):
GWHGAZTO070968, GWHGAZTO000585, GWHGAZTO019343, GWHGAZTO081266, GWHGAZTO093115, GWHGAZTO022206

MapMan bin: RNA processing > messenger ribonucleoparticle (mRNP) export
Identifier: 16.10
Parent bin: RNA processing
Child terms with annotated genes: RNA processing > messenger ribonucleoparticle (mRNP) export > TREX/THO mRNP trafficking complex (43); RNA processing > messenger ribonucleoparticle (mRNP) export > TREX-2 mRNP trafficking complex (17); RNA processing > messenger ribonucleoparticle (mRNP) export > mRNP remodeling (6)
